A KEGG organism pathway
Organism: Hylobates moloch (silvery gibbon) (Eukaryotes > Animals > Mammals > Primates)
The steps and any description are KEGG's general ones. This genome's genes are matched to them by orthology.

## Genes
* DNTT (116456795): DNA nucleotidylexotransferase isoform X1 [K00977; EC 2.7.7.31]
* CD38 (116456838): ADP-ribosyl cyclase/cyclic ADP-ribose hydrolase 1 [K01242; EC 3.2.2.6, 2.4.99.20]
* MME (116481179): neprilysin isoform X1 [K01389; EC 3.4.24.11]
* TNF (116460115): tumor necrosis factor isoform X2 [K03156]
* CD55 (116457714): complement decay-accelerating factor isoform X3 [K04006]
* CD59 (116476376): CD59 glycoprotein isoform X1 [K04008]
* CR2 (116457505): complement receptor type 2 isoform X2 [K04012]
* IL1A (116483240): interleukin-1 alpha [K04383]
* IL1R1 (116483372): interleukin-1 receptor type 1 isoform X1 [K04386]
* IL1R2 (116483129): interleukin-1 receptor type 2 isoform X2 [K04387]
* CD14 (116471599): monocyte differentiation antigen CD14 [K04391]
* IL1B (116483283): interleukin-1 beta [K04519]
* IL3 (116470325): interleukin-3 [K04736]
* IL6R (116469359): interleukin-6 receptor subunit alpha isoform X1 [K05055]
* 116465171: interleukin 11 receptor alpha [K05056]
* 116465332: interleukin 11 receptor alpha [K05056]
* 116465538: interleukin 11 receptor alpha [K05056]
* IL11RA (116813769): interleukin-11 receptor subunit alpha [K05056]
* CSF3R (116472954): granulocyte colony-stimulating factor receptor [K05061]
* CSF2RA (116484577): LOW QUALITY PROTEIN: granulocyte-macrophage colony-stimulating factor receptor subunit alpha [K05066]
* IL5RA (116466288): interleukin-5 receptor subunit alpha [K05067]
* IL2RA (116467163): interleukin-2 receptor subunit alpha isoform X1 [K05068]
* IL4R (116471167): interleukin-4 receptor subunit alpha isoform X1 [K05071]
* IL7R (116456636): interleukin-7 receptor subunit alpha [K05072]
* IL9R (116811223): interleukin-9 receptor [K05073]
* EPOR (116478479): erythropoietin receptor [K05079]
* CSF1R (116471709): macrophage colony-stimulating factor 1 receptor [K05090; EC 2.7.10.1]
* KIT (116467540): mast/stem cell growth factor receptor Kit isoform X1 [K05091; EC 2.7.10.1]
* FLT3 (116467123): receptor-type tyrosine-protein kinase FLT3 isoform X1 [K05092; EC 2.7.10.1]
* IL6 (116813186): interleukin-6 isoform X1 [K05405]
* IL11 (116479219): interleukin-11 isoform X1 [K05417]
* CSF3 (116474768): granulocyte colony-stimulating factor [K05423]
* CSF2 (116470324): granulocyte-macrophage colony-stimulating factor [K05427]
* IL5 (116470839): interleukin-5 [K05428]
* IL4 (116470836): interleukin-4 isoform X1 [K05430]
* IL7 (116813340): interleukin-7 [K05431]
* 116463856: erythropoietin [K05437]
* 116463860: erythropoietin [K05437]
* CSF1 (116469641): macrophage colony-stimulating factor 1 [K05453]
* FLT3LG (116478208): fms-related tyrosine kinase 3 ligand isoform X1 [K05454]
* KITLG (116479070): kit ligand isoform X1 [K05461]
* CD44 (116476359): CD44 antigen isoform X2 [K06256]
* CD36 (116814164): platelet glycoprotein 4 [K06259]
* GP5 (116479979): platelet glycoprotein V [K06260]
* GP1BA (116458290): platelet glycoprotein Ib alpha chain isoform X1 [K06261]
* GP1BB (116458773): LOW QUALITY PROTEIN: platelet glycoprotein Ib beta chain [K06262]
* GP9 (116466299): platelet glycoprotein IX [K06263]
* CD1A (116467914): LOW QUALITY PROTEIN: T-cell surface glycoprotein CD1a [K06448]
* CD1E (116469246): T-cell surface glycoprotein CD1e, membrane-associated isoform X1 [K06448]
* CD1B (116469247): T-cell surface glycoprotein CD1b [K06448]
* CD1C (116469248): T-cell surface glycoprotein CD1c [K06448]
* CD1D (116469250): antigen-presenting glycoprotein CD1d isoform X1 [K06448]
* CD2 (116469551): T-cell surface antigen CD2 [K06449]
* 116477008: T-cell surface glycoprotein CD3 delta chain isoform X2 [K06450]
* 116477006: T-cell surface glycoprotein CD3 epsilon chain [K06451]
* 116477007: T-cell surface glycoprotein CD3 gamma chain [K06452]
* CD4 (116472598): T-cell surface glycoprotein CD4 [K06454]
* CD5 (116468848): T-cell surface glycoprotein CD5 [K06455]
* CD7 (116483418): T-cell surface glycoprotein CD7 [K06457]
* CD8A (116483251): T-cell surface glycoprotein CD8 alpha chain [K06458]
* CD8B (116483252): T-cell surface glycoprotein CD8 beta chain [K06459]
* CD9 (116472570): CD9 antigen isoform X1 [K06460]
* ITGAM (116470566): integrin alpha-M [K06461]
* CD19 (116470199): B-lymphocyte antigen CD19 isoform X1 [K06465]
* MS4A1 (116468837): B-lymphocyte antigen CD20 isoform X1 [K06466]
* CD22 (116478903): CD22 antigen [K06467]
* FCER2 (116478365): low affinity immunoglobulin epsilon Fc receptor [K06468]
* CD24 (116470483): CD24 antigen [K06469]
* 116481992: CD24 antigen [K06469]
* CD33 (116478148): CD33 antigen [K06473]
* 116478156: CD33 antigen [K06473]
* CD34 (116457501): CD34 antigen [K06474]
* CD37 (116478207): leukocyte antigen CD37 isoform X3 [K06475]
* ITGA2B (116474939): integrin alpha-IIb [K06476]
* ITGA1 (116462304): integrin alpha-1 [K06480]
* ITGA2 (116462272): integrin alpha-2 [K06481]
* ITGA3 (116474657): integrin alpha-3 isoform X2 [K06482]
* ITGA4 (116810585): integrin alpha-4 [K06483]
* ITGA5 (116480965): integrin alpha-5 [K06484]
* ITGA6 (116810655): integrin alpha-6 isoform X3 [K06485]
* ITGB3 (116475015): integrin beta-3 [K06493]
* FCGR1A (116469507): high affinity immunoglobulin gamma Fc receptor I isoform X1 [K06498]
* GYPA (116480110): glycophorin A [K06575]
* 116460144: HLA class II histocompatibility antigen, DO alpha chain [K06752]
* 116460248: HLA class II histocompatibility antigen, DP alpha 1 chain [K06752]
* 116460249: HLA class II histocompatibility antigen, DP beta 1 chain [K06752]
* 116460315: HLA class II histocompatibility antigen, DQ beta 1 chain isoform X2 [K06752]
* 116460316: HLA class II histocompatibility antigen, DRB1 beta chain [K06752]
* 116460317: HLA class II histocompatibility antigen, DQ alpha 2 chain-like [K06752]
* 116460318: HLA class II histocompatibility antigen, DQ alpha 1 chain-like [K06752]
* 116460319: HLA class II histocompatibility antigen, DR alpha chain [K06752]
* 116460327: HLA class II histocompatibility antigen, DQ alpha 2 chain [K06752]
* 116460328: HLA class II histocompatibility antigen, DQ beta 2 chain isoform X1 [K06752]
* 116460329: HLA class II histocompatibility antigen, DM beta chain [K06752]
* 116460331: HLA class II histocompatibility antigen, DM alpha chain [K06752]
* 116460420: HLA class II histocompatibility antigen, DO beta chain isoform X1 [K06752]
* THPO (116479910): thrombopoietin isoform X1 [K06854]
* ANPEP (116482300): aminopeptidase N [K11140; EC 3.4.11.2]

This pathway is Hematopoietic cell lineage - Hylobates moloch (silvery gibbon).
KEGG pathway hmh04640
Class: Organismal Systems > Immune system
